Spermidine biosynthesis in Thermolongibacillus altinsuensis

Class: Amine and polyamine biosynthesis. Proteins placed by automatic annotation (unreviewed entries).

Sub-pathway: spermidine from putrescine
Step 1 of 1: spermidine synthase (EC 2.5.1.16). Genes: speE (EDD69_1138, A0A4R1QBC1), speE (EDD69_102102, A0A4R1QGY7)
  S-adenosyl 3-(methylsulfanyl)propylamine + putrescine = S-methyl-5'-thioadenosine + spermidine + H(+) [RHEA:12721]
